One subsystem of KBase model GCF_000219105.1, a genome-scale metabolic model of Corallococcus macrosporus: 7 reactions and 11 genes.
The model file names no subsystems; reactions are grouped by the subsystem or pathway that their identifiers have in BiGG, VMH, KEGG or MetaCyc, so a group may be only a fragment of its pathway.

- H2O + H+ + 2-Phenylacetamide <-> NH3 + PACT in the cytosol. 2-phenylacetamide amidohydrolase (EC 3.5.1.4), encoded by LILAB_RS17775.
- NADH + O2 + H+ + Melilotate -> H2O + NAD + 2,3-Dihydroxyphenylpropanoate in the cytosol. 3-(2-hydroxyphenyl)propanoate,NADH2:oxygen oxidoreductase(3-hydroxylating) (EC 1.14.13.4), encoded by LILAB_RS25245 and LILAB_RS09630 and LILAB_RS00725.
- NAD + 4 H+ + (3S)-3-Hydroxyadipyl-CoA <-> NADH + 3-Oxoadipyl-CoA in the cytosol. (S)-3-hydroxyacyl-CoA:NAD+ oxidoreductase (EC 1.1.1.157, 1.1.1.35), encoded by LILAB_RS11255 and LILAB_RS26790 and LILAB_RS34120 and LILAB_RS33105.
- NADH + O2 + H+ + 3-Coumaric acid -> H2O + NAD + 2,3-dihydroxicinnamic acid in the cytosol. (2E)-3-(3-hydroxyphenyl)prop-2-enoate,NADH:oxygen oxidoreductase (2-hydroxylating) (EC 1.14.13.127), encoded by LILAB_RS25245 and LILAB_RS09630 and LILAB_RS00725.
- NADH + O2 + H+ + Dihydro-3-coumaric acid -> H2O + NAD + 2,3-Dihydroxyphenylpropanoate in the cytosol. 3-(3-hydroxyphenyl)propanoate,NADH:oxygen oxidoreductase (2-hydroxylating) (EC 1.14.13.127), encoded by LILAB_RS25245 and LILAB_RS09630 and LILAB_RS00725.
- 2-Oxoglutarate + L-Phenylalanine <-> L-Glutamate + Phenylpyruvate in the cytosol. L-Phenylalanine:2-oxoglutarate aminotransferase (EC 2.6.1.1, 2.6.1.5, 2.6.1.57), encoded by LILAB_RS28825 or LILAB_RS07555.
- O2 + Phenylpyruvate -> CO2 + 2-Hydroxyphenylacetate in the cytosol. Phenylpyruvate:oxygen oxidoreductase (hydroxylating,decarboxylating) (EC 1.13.11.27), encoded by LILAB_RS21240.

Subsystem: Phenylalanine metabolism